Succinyl-CoA degradation in Mastacembelus armatus

Class: Ketone metabolism. Proteins placed by automatic annotation (unreviewed entries).

Sub-pathway: acetoacetyl-CoA from succinyl-CoA
Step 1 of 1: 3-oxoacid CoA-transferase (EC 2.8.3.5). Genes: ENSMAMG00000020833.2 (A0A7N8XZF9)
  a 3-oxo acid + succinyl-CoA = a 3-oxoacyl-CoA + succinate [RHEA:24564]
Step 1 of 1: 3-oxoacid CoA-transferase (EC 2.8.3.5). Genes: ENSMAMG00000020833.2 (A0A3Q3N677)
  a 3-oxo acid + succinyl-CoA = a 3-oxoacyl-CoA + succinate [RHEA:24564]
  acetoacetate + succinyl-CoA = acetoacetyl-CoA + succinate [RHEA:25480]
